Organism: Jannaschia seohaensis. Proteins placed by automatic annotation (unreviewed entries).

Other members. Genes: acpP (BCF38_102245, A0A2Y9ADS5)

Pathway: KDO(2)-lipid A biosynthesis (glycolipid biosynthesis) in Jannaschia seohaensis.
